IMP biosynthesis via salvage pathway in Thermosulfuriphilus ammonigenes

Class: Purine metabolism. Proteins placed by automatic annotation (unreviewed entries).

Sub-pathway: IMP from hypoxanthine
Step 1 of 1: hypoxanthine phosphoribosyltransferase (EC 2.4.2.8). Genes: hpt (G4V39_09485, A0A6G7PY28)
  IMP + diphosphate = hypoxanthine + 5-phospho-alpha-D-ribose 1-diphosphate [RHEA:17973]
  GMP + diphosphate = guanine + 5-phospho-alpha-D-ribose 1-diphosphate [RHEA:25424]
